Peptidoglycan biosynthesis in Nautilia profundicola AmH

Class: Cell wall biogenesis. Proteins placed by automatic annotation (unreviewed entries).

Member: UDP-N-acetylmuramate dehydrogenase (EC 1.3.1.98). Genes: murB (NAMH_0270, B9L7T7)
  UDP-N-acetyl-alpha-D-muramate + NADP(+) = UDP-N-acetyl-3-O-(1-carboxyvinyl)-alpha-D-glucosamine + NADPH + H(+) [RHEA:12248]
Member: glutamate racemase (EC 5.1.1.3). Genes: murI (NAMH_0522, B9L8I2)
  L-glutamate = D-glutamate [RHEA:12813]
Member: UDP-N-acetylmuramoyl-L-alanine--D-glutamate ligase (EC 6.3.2.9). Genes: murD (NAMH_0289, B9L7V4)
  UDP-N-acetyl-alpha-D-muramoyl-L-alanine + D-glutamate + ATP = UDP-N-acetyl-alpha-D-muramoyl-L-alanyl-D-glutamate + ADP + phosphate + H(+) [RHEA:16429]
Member: UDP-N-acetylglucosamine 1-carboxyvinyltransferase (EC 2.5.1.7). Genes: murA (NAMH_0903, B9L9J9)
  phosphoenolpyruvate + UDP-N-acetyl-alpha-D-glucosamine = UDP-N-acetyl-3-O-(1-carboxyvinyl)-alpha-D-glucosamine + phosphate [RHEA:18681]
Member: UDP-N-acetylmuramate--L-alanine ligase (EC 6.3.2.8). Genes: murC (NAMH_0861, B9L9F6)
  UDP-N-acetyl-alpha-D-muramate + L-alanine + ATP = UDP-N-acetyl-alpha-D-muramoyl-L-alanine + ADP + phosphate + H(+) [RHEA:23372]
Member: peptidoglycan glycosyltransferase (EC 2.4.99.28). Genes: NAMH_0124 (B9L7F4)
  [GlcNAc-(1->4)-Mur2Ac(oyl-L-Ala-gamma-D-Glu-L-Lys-D-Ala-D-Ala)](n)-di-trans,octa-cis-undecaprenyl diphosphate + beta-D-GlcNAc-(1->4)-Mur2Ac(oyl-L-Ala-gamma-D-Glu-L-Lys-D-Ala-D-Ala)-di-trans,octa-cis-undecaprenyl diphosphate = [GlcNAc-(1->4)-Mur2Ac(oyl-L-Ala-gamma-D-Glu-L-Lys-D-Ala-D-Ala)](n+1)-di-trans,octa-cis-undecaprenyl diphosphate + di-trans,octa-cis-undecaprenyl diphosphate + H(+) [RHEA:23708]
Member: undecaprenyldiphospho-muramoylpentapeptide beta-N-acetylglucosaminyltransferase (EC 2.4.1.227). Genes: murG (NAMH_1709, B9L6V0)
  di-trans,octa-cis-undecaprenyl diphospho-N-acetyl-alpha-D-muramoyl-L-alanyl-D-glutamyl-meso-2,6-diaminopimeloyl-D-alanyl-D-alanine + UDP-N-acetyl-alpha-D-glucosamine = di-trans,octa-cis-undecaprenyl diphospho-[N-acetyl-alpha-D-glucosaminyl-(1->4)]-N-acetyl-alpha-D-muramoyl-L-alanyl-D-glutamyl-meso-2,6-diaminopimeloyl-D-alanyl-D-alanine + UDP + H(+) [RHEA:31227]
Other members. Genes: NAMH_1436 (B9L640)
